Coenzyme metabolism > tetrapyrrole biosynthesis > heme biosynthesis and modification > heme oxygenase
Solanum lycopersicum, MapMan bin assignment (MapMan store resource 539)

Identifier: 7.12.5.2
Parent bin: Coenzyme metabolism > tetrapyrrole biosynthesis > heme biosynthesis and modification

Genes assigned to this bin (2):
- HO2 (heme oxygenase 2)
- HO1 (heme oxygenase 1)
